EMBL GEMs Caloramator mitchellensis VF08: Transport, Outer Membrane Porin
Organism: Caloramator mitchellensis VF08
49 reactions and 1 gene.
The model file names no subsystems; reactions are grouped by the subsystem or pathway that their identifiers have in BiGG, VMH, KEGG or MetaCyc, so a group may be only a fragment of its pathway.

- N-Acetyl-D-glucosamine [extracellular space] ⇌ N-Acetyl-D-glucosamine [periplasm]. N-Acetyl-D-glucosamine transport via diffusion (extracellular to periplasm), no gene assigned.
- Acetate [extracellular space] ⇌ Acetate [periplasm]. Acetate transport via diffusion (extracellular to periplasm), encoded by WP_057978200.1.
- Adenine [extracellular space] ⇌ Adenine [periplasm]. Adenine transport via diffusion (extracellular to periplasm), no gene assigned.
- Agmatine [extracellular space] ⇌ Agmatine [periplasm]. Agmatine transport via diffusion (extracellular to periplasm), no gene assigned.
- L-Aspartate [extracellular space] ⇌ L-Aspartate [periplasm]. L-aspartate transport via diffusion (extracellular to periplasm), no gene assigned.
- Butyrate (n-C4:0) [extracellular space] ⇌ Butyrate (n-C4:0) [periplasm]. Butyrate transport via diffusion (extracellular to periplasm), encoded by WP_057978200.1.
- Calcium [extracellular space] ⇌ Calcium [periplasm]. Calcium (Ca+2) transport via diffusion (extracellular to periplasm) (EC 3.6.3.8), encoded by WP_057978200.1.
- Cadmium [extracellular space] ⇌ Cadmium [periplasm]. Cadmium (Cd+2) transport via diffusion (extracellular to periplasm), encoded by WP_057978200.1.
- Chloride [extracellular space] ⇌ Chloride [periplasm]. Chloride (Cl-1) transport via diffusion (extracellular to periplasm), encoded by WP_057978200.1.
- CO2 [extracellular space] ⇌ CO2 [periplasm]. CO2 transport via diffusion (extracellular to periplasm), encoded by WP_057978200.1.
- Co2+ [extracellular space] ⇌ Co2+ [periplasm]. Cobalt (Co+2) transport via diffusion (extracellular to periplasm), encoded by WP_057978200.1.
- Cu2+ [extracellular space] ⇌ Cu2+ [periplasm]. Copper (Cu+2) transport via diffusion (extracellular to periplasm), encoded by WP_057978200.1.
- Ethanol [extracellular space] ⇌ Ethanol [periplasm]. Ethanol transport via diffusion (extracellular to periplasm), encoded by WP_057978200.1.
- Fe2+ [extracellular space] ⇌ Fe2+ [periplasm]. Iron (II) transport via diffusion (extracellular to periplasm), encoded by WP_057978200.1.
- Fe3+ [extracellular space] ⇌ Fe3+ [periplasm]. Iron (III) transport via diffusion (extracellular to periplasm), encoded by WP_057978200.1.
- Formate [extracellular space] ⇌ Formate [periplasm]. Formate transport via diffusion (extracellular to periplasm), encoded by WP_057978200.1.
- Sn-Glycero-3-phosphoethanolamine [extracellular space] ⇌ Sn-Glycero-3-phosphoethanolamine [periplasm]. Glycero-3-phosphoethanolamine transport via diffusion (extracellular to periplasm), no gene assigned.
- D-Glucuronate [extracellular space] ⇌ D-Glucuronate [periplasm]. D-glucuronat transport via diffusion (extracellular to periplasm), encoded by WP_057978200.1.
- D-Glyceraldehyde [extracellular space] ⇌ D-Glyceraldehyde [periplasm]. Glyceraldehyde transport via diffusion (extracellular to periplasm), no gene assigned.
- Glycerol [extracellular space] ⇌ Glycerol [periplasm]. Glycerol transport via diffusion (extracellular to periplasm), encoded by WP_057978200.1.
- H2O [extracellular space] ⇌ H2O [periplasm]. H2O transport via diffusion (extracellular to periplasm), encoded by WP_057978200.1 (can also be spontaneous).
- H2 [extracellular space] ⇌ H2 [periplasm]. Hydrogen transport via diffusion (extracellular to periplasm), encoded by WP_057978200.1.
- 3-(3-hydroxy-phenyl)propionate [extracellular space] ⇌ 3-(3-hydroxy-phenyl)propionate [periplasm]. 3-(3-hydroxyphenyl)propionate transport via diffusion (extracellular to periplasm), no gene assigned.
- H+ [extracellular space] ⇌ H+ [periplasm]. Proton transport via diffusion (extracellular to periplasm), encoded by WP_057978200.1.
- Hexanoate (n-C6:0) [extracellular space] ⇌ Hexanoate (n-C6:0) [periplasm]. Hexanoate transport via diffusion (extracellular to periplasm), no gene assigned.
- Hypoxanthine [extracellular space] ⇌ Hypoxanthine [periplasm]. Hypoxanthine transport via diffusion (extracellular to periplasm), encoded by WP_057978200.1.
- L-Isoleucine [extracellular space] ⇌ L-Isoleucine [periplasm]. L-isoleucine transport via diffusion (extracellular to periplasm), encoded by WP_057978200.1.
- L-alanine-L-glutamate [extracellular space] ⇌ L-alanine-L-glutamate [periplasm]. L-alanyl-L-glutamate transport via diffusion (extracellular to periplasm), no gene assigned.
- L-Leucine [extracellular space] ⇌ L-Leucine [periplasm]. L-leucine transport via diffusion (extracellular to periplasm), encoded by WP_057978200.1.
- Methanol [extracellular space] ⇌ Methanol [periplasm]. Methanol transport via diffusion (extracellular to periplasm), encoded by WP_057978200.1.
- Magnesium [extracellular space] ⇌ Magnesium [periplasm]. Magnesium (Mg+2) transport via diffusion (extracellular to periplasm), encoded by WP_057978200.1.
- D-Mannitol [extracellular space] ⇌ D-Mannitol [periplasm]. Mannitol transport via diffusion (extracellular to periplasm), no gene assigned.
- Mn2+ [extracellular space] ⇌ Mn2+ [periplasm]. Manganese (Mn+2) transport via diffusion (extracellular to periplasm), encoded by WP_057978200.1.
- Molybdate [extracellular space] ⇌ Molybdate [periplasm]. Molybdate transport via diffusion (extracellular to periplasm), encoded by WP_057978200.1.
- Sodium [extracellular space] ⇌ Sodium [periplasm]. Sodium transport via diffusion (extracellular to periplasm), encoded by WP_057978200.1.
- Ammonium [extracellular space] ⇌ Ammonium [periplasm]. Ammonia transport via diffusion (extracellular to periplasm), encoded by WP_057978200.1 (can also be spontaneous).
- Nickel [extracellular space] ⇌ Nickel [periplasm]. Nickel transport via diffusion (extracellular to periplasm), encoded by WP_057978200.1.
- Nitrite [extracellular space] ⇌ Nitrite [periplasm]. Nitrite transport via diffusion (extracellular to periplasm), encoded by WP_057978200.1.
- Nitrate [extracellular space] ⇌ Nitrate [periplasm]. Nitrate transport via diffusion (extracellular to periplasm), encoded by WP_057978200.1.
- Ornithine [extracellular space] ⇌ Ornithine [periplasm]. Ornithine transport via diffusion (extracellular to periplasm), no gene assigned.
- Phosphate [extracellular space] ⇌ Phosphate [periplasm]. Phosphate transport via diffusion (extracellular to periplasm), encoded by WP_057978200.1.
- Propionate (n-C3:0) [extracellular space] ⇌ Propionate (n-C3:0) [periplasm]. Propionate transport via diffusion, encoded by WP_057978200.1.
- Pyruvate [extracellular space] ⇌ Pyruvate [periplasm]. Pyruvate transport via diffusion (extracellular to periplasm), encoded by WP_057978200.1.
- D-Ribose [extracellular space] ⇌ D-Ribose [periplasm]. Ribose transport via diffusion (extracellular to periplasm), no gene assigned.
- Sulfate [extracellular space] ⇌ Sulfate [periplasm]. Sulfate transport via diffusion (extracellular to periplasm), encoded by WP_057978200.1.
- L-Threonine [extracellular space] ⇌ L-Threonine [periplasm]. L-threonine transport via diffusion (extracellular to periplasm), no gene assigned.
- Uracil [extracellular space] ⇌ Uracil [periplasm]. Uracil transport via diffusion (extracellular to periplasm), no gene assigned.
- L-Valine [extracellular space] ⇌ L-Valine [periplasm]. L-valine transport via diffusion (extracellular to periplasm), encoded by WP_057978200.1.
- Zinc [extracellular space] ⇌ Zinc [periplasm]. Zinc (Zn+2) transport via diffusion (extracellular to periplasm), encoded by WP_057978200.1.